Organism: Arabidopsis thaliana
Source: MapMan bin assignment (MapMan store resource 532)

Genes assigned to this bin (2):
- AOP1 (2-oxoglutarate (2OG) and Fe(II)-dependent oxygenase superfamily protein)
- AOP3 (2-oxoglutarate-dependent dioxygenase)

MapMan bin: Clade-specific metabolism > Brassicaceae > glucosinolate biosynthesis > secondary modifications > glucosinolate 2-oxoglutarate-dependent dioxygenase (AOP)
Identifier: 30.1.1.10.2
Parent bin: Clade-specific metabolism > Brassicaceae > glucosinolate biosynthesis > secondary modifications
